Bradi3g12470 targets
Brachypodium distachyon, PlantRegMap

Method: promoter motif matches that lie in conserved elements or pass the FunTFBS conservation filter

Targets with a functional binding site (FunTFBS) (7):
Bradi1g47427, Bradi1g74070, Bradi2g10435, Bradi3g28872, Bradi3g37230, Bradi3g44420, Bradi4g12005

Targets with a motif in a conserved element (63):
Bradi2g61150, Bradi2g52317, Bradi2g45012, Bradi1g26400, Bradi4g19140, Bradi3g51600, Bradi3g19500, Bradi1g70780, Bradi2g18650, Bradi4g36160, Bradi5g09200, Bradi3g54640, Bradi2g41150, Bradi5g12655, Bradi4g36060, Bradi2g19980, Bradi2g50340, Bradi4g35913, Bradi1g72170, Bradi2g25960, Bradi1g25822, Bradi3g33120, Bradi1g01715, Bradi5g15250, Bradi2g07190,
Bradi1g31072, Bradi2g41140, Bradi2g08910, Bradi1g23390, Bradi2g43980, Bradi2g07060, Bradi3g50130, Bradi2g07284, Bradi1g49713, Bradi1g72650, Bradi1g64710, Bradi2g45550, Bradi2g52350, Bradi2g06810, Bradi4g32901, Bradi2g42220, Bradi2g18660, Bradi5g21920, Bradi3g36380, Bradi3g33710, Bradi2g02590, Bradi1g71580, Bradi2g08907, Bradi5g17990, Bradi3g33112,
Bradi2g05860, Bradi2g57090, Bradi1g53490, Bradi2g39600, Bradi1g02160, Bradi2g54580, Bradi3g56290, Bradi1g43000, Bradi1g23990, Bradi1g66120, Bradi3g38191, Bradi1g62490, Bradi1g13514
